One subsystem of Methylophilus_sp__Leaf414_SEED_model (roschlec/phdproject), a genome-scale metabolic model of Methylophilus sp. Leaf414: 5 reactions and 6 genes.
The model file names no subsystems; reactions are grouped by the subsystem or pathway that their identifiers have in BiGG, VMH, KEGG or MetaCyc, so a group may be only a fragment of its pathway.

reaction | equation | compartment | EC | gene rule | PMID
3-Hydroxypropionyl-CoA hydro-lyase | 3-Hydroxypropanoyl-CoA ⇌ H2O + Acrylyl-CoA | cytosol_0 | 4.2.1.116, 4.2.1.17 | fig|6666666.367529.peg.2083 | -
beta alanyl CoA ammonia lyase acryloyl CoA forming | beta-Alanyl-CoA ⇌ NH3 + Acrylyl-CoA | cytosol_0 | 4.3.1.6 | fig|6666666.367529.peg.1089 | -
L aspartate 1 carboxy lyase beta alanine forming | L-Aspartate + H+ → CO2 + beta-Alanine | cytosol_0 | 4.1.1.11, 4.1.1.15 | fig|6666666.367529.peg.604 or fig|6666666.367529.peg.370 | -
3 aminopropanal NAD plus oxidoreductase | NADH + 2 H+ + beta-Alanine ⇌ H2O + NAD + 3-Aminopropanal | cytosol_0 | 1.2.1.-, 1.2.1.19, 1.2.1.3 | fig|6666666.367529.peg.2579 | -
Pantoate beta alanine ligase AMP forming | ATP + beta-Alanine + Pantoate → PPi + AMP + 2 H+ + PAN | cytosol_0 | 6.3.2.1 | fig|6666666.367529.peg.605 | -

Subsystem: beta-Alanine metabolism